A KEGG organism pathway
Organism: Arsenophonus endosymbiont of Aphis craccivora (Prokaryotes > Bacteria > Enterobacteria > Arsenophonus)
Derived from the reference map by orthology, which does not show that the pathway is active here.

Reactions:
* L-Glutamate => L-Glutamine. ATP + L-Glutamate + Ammonia <=> ADP + Orthophosphate + L-Glutamine (R00253, EC 6.3.1.2). Catalysed by glutamine synthetase: E3U36_08745.
* L-Glutamine => Ammonia + L-Glutamate. L-Glutamine + H2O <=> L-Glutamate + Ammonia (R00256, EC 6.3.5.5). Catalysed by carbamoyl-phosphate synthase large subunit: carB (E3U36_11135); carbamoyl-phosphate synthase small subunit: carA (E3U36_11140).
* L-Glutamine => Carbamoyl phosphate. 2 ATP + L-Glutamine + HCO3- + H2O <=> 2 ADP + Orthophosphate + L-Glutamate + Carbamoyl phosphate (R00575, EC 6.3.5.5). Catalysed by carbamoyl-phosphate synthase large subunit: carB; carbamoyl-phosphate synthase small subunit: carA.
* L-Glutamine => D-Glucosamine 6-phosphate. L-Glutamine + D-Fructose 6-phosphate <=> L-Glutamate + D-Glucosamine 6-phosphate (R00768, EC 2.6.1.16). Catalysed by glutamine---fructose-6-phosphate transaminase (isomerizing): glmS (E3U36_03915).
* L-Aspartate => L-Asparagine. ATP + L-Aspartate + Ammonia <=> AMP + Diphosphate + L-Asparagine (R00483, EC 6.3.1.1). Catalysed by aspartate--ammonia ligase: E3U36_04005.
* L-Asparagine => L-Aspartate. L-Asparagine + H2O <=> L-Aspartate + Ammonia (R00485, EC 3.5.1.1). Catalysed by L-asparaginase: ansB (E3U36_07370).
* L-Aspartate => Fumarate. L-Aspartate <=> Fumarate + Ammonia (R00490, EC 4.3.1.1). Catalysed by aspartate ammonia-lyase: aspA (E3U36_03790).
* L-Aspartate => N6-(1,2-Dicarboxyethyl)-AMP. GTP + IMP + L-Aspartate <=> GDP + Orthophosphate + N6-(1,2-Dicarboxyethyl)-AMP (R01135, EC 6.3.4.4). Catalysed by adenylosuccinate synthase: E3U36_06955.
* N6-(1,2-Dicarboxyethyl)-AMP => Fumarate. N6-(1,2-Dicarboxyethyl)-AMP <=> Fumarate + AMP (R01083, EC 4.3.2.2). Catalysed by adenylosuccinate lyase: purB (E3U36_09060).
* L-Aspartate => N-Carbamoyl-L-aspartate. Carbamoyl phosphate + L-Aspartate <=> Orthophosphate + N-Carbamoyl-L-aspartate (R01397, EC 2.1.3.2). Catalysed by aspartate carbamoyltransferase catalytic subunit: pyrB (E3U36_05225); aspartate carbamoyltransferase regulatory subunit: E3U36_05220.

The pathway described above: Alanine, aspartate and glutamate metabolism - Arsenophonus endosymbiont of Aphis craccivora
KEGG pathway aed00250
Class: Metabolism > Amino acid metabolism
